TRNA-queuosine biosynthesis in Alicyclobacillus vulcanalis

Class: tRNA modification. Proteins placed by automatic annotation (unreviewed entries).

Member: preQ1 synthase (EC 1.7.1.13). Genes: queF (SAMN05421799_102356, A0A1N7L1X7)
  7-aminomethyl-7-carbaguanine + 2 NADP(+) = 7-cyano-7-carbaguanine + 2 NADPH + 3 H(+) [RHEA:13409]
Member: tRNA-guanosine(34) preQ1 transglycosylase (EC 2.4.2.29). Genes: tgt (SAMN05421799_11226, A0A1N7P9G2)
  7-aminomethyl-7-carbaguanine + guanosine(34) in tRNA = 7-aminomethyl-7-carbaguanosine(34) in tRNA + guanine [RHEA:24104]
Member: S-adenosylmethionine:tRNA ribosyltransferase-isomerase (EC 2.4.99.17). Genes: queA (SAMN05421799_11227, A0A1N7P9E7)
  7-aminomethyl-7-carbaguanosine(34) in tRNA + S-adenosyl-L-methionine = epoxyqueuosine(34) in tRNA + adenine + L-methionine + 2 H(+) [RHEA:32155]
